# Steroid degradation - Saccharolobus islandicus REY15A
KEGG pathway sir00984
Organism: Saccharolobus islandicus REY15A (Prokaryotes > Archaea > Thermoproteota > Saccharolobus)
The steps and any description are KEGG's general ones. This genome's genes are matched to them by orthology.
Class: Metabolism > Xenobiotics biodegradation and metabolism

Reactions
  3-[(3aS,4S,5R,7aS)-5-Hydroxy-7a-methyl-1-oxooctahydro-1H-inden-4-yl]-3-oxopropanoyl-CoA => Acetyl-CoA + (3aS,4S,5R,7aS)-5-Hydroxy-7a-methyl-1-oxooctahydro-1H-indene-4-carboxyl-CoA. 3-[(3aS,4S,5R,7aS)-5-Hydroxy-7a-methyl-1-oxooctahydro-1H-inden-4-yl]-3-oxopropanoyl-CoA + CoA <=> (3aS,4S,5R,7aS)-5-Hydroxy-7a-methyl-1-oxooctahydro-1H-indene-4-carboxyl-CoA + Acetyl-CoA (R13479, EC 2.3.1.16). Catalysed by acetyl-CoA acyltransferase: SiRe_0292.
  9-Carboxy-6-methyl-3,7-dioxononanoyl-CoA => Acetyl-CoA + 7-Carboxy-4-methyl-5-oxoheptanoyl-CoA. 9-Carboxy-6-methyl-3,7-dioxononanoyl-CoA + CoA <=> 7-Carboxy-4-methyl-5-oxoheptanoyl-CoA + Acetyl-CoA (R13483, EC 2.3.1.16). Catalysed by acetyl-CoA acyltransferase: SiRe_0292.
  3,24-Dioxocholest-4-en-26-oyl-CoA => Propanoyl-CoA + 3-Oxochol-4-en-24-oyl-CoA. 3,24-Dioxocholest-4-en-26-oyl-CoA + CoA <=> 3-Oxochol-4-en-24-oyl-CoA + Propanoyl-CoA (R13467, EC 2.3.1.16). Catalysed by acetyl-CoA acyltransferase: SiRe_0292.
  3,22-Dioxochol-4-en-24-oyl-CoA => Acetyl-CoA + 3-Oxopregnene-20-carboxyl-CoA. 3,22-Dioxochol-4-en-24-oyl-CoA + CoA <=> 3-Oxopregnene-20-carboxyl-CoA + Acetyl-CoA (R13471, EC 2.3.1.16). Catalysed by acetyl-CoA acyltransferase: SiRe_0292.
